EMBL GEMs Austwickia chelonae NBRC 105200: Redox Metabolism
Organism: Austwickia chelonae NBRC 105200
8 reactions and 10 genes.
The model file names no subsystems; reactions are grouped by the subsystem or pathway that their identifiers have in BiGG, VMH, KEGG or MetaCyc, so a group may be only a fragment of its pathway.

- Formaldehyde + H2O + Nicotinamide adenine dinucleotide -> Formate + 2 H+ + Nicotinamide adenine dinucleotide - reduced in the cytosol. Aldehyde dehydrogenase  formaldehyde  NAD (EC 1.2.1.46), encoded by WP_006503747.1 or WP_006503940.1 or WP_040322931.1.
- ATP + Coenzyme A + Formate -> AMP + Formyl-CoA + Diphosphate in the cytosol. FORMCOAL, no gene assigned.
- Formyl-CoA + H2O -> Coenzyme A + Formate + H+ in the cytosol. Formyl coa hydrolase (EC 3.1.2.10), encoded by WP_006502148.1.
- Mycothiol (reduced) + Bimane -> 2 H+ + Bimane conjugated mycothiol (mtb) in the cytosol. BMNMSHS, no gene assigned.
- ATP + L-Cysteine + 1D-myo-inositol 2-deoxy-D-glucopyranoside -> AMP + 2 H+ + Diphosphate + Cys-1D-myo-inositol 2-deoxy-D-glucopyranoside in the cytosol. Cys-1D-myo-inositol 2-deoxy-D-glucopyranoside synthase, encoded by WP_006501892.1.
- 2 H+ [cytosol] + Menaquinol 8 [cytosol] + 0.5 O2 [cytosol] -> H2O [cytosol] + Menaquinone 8 [cytosol] + 2 H+ [extracellular space]. CYTBD2, encoded by WP_006503390.1 and WP_006503391.1 and WP_006503393.1 and WP_006503394.1.
- Nicotinamide adenine dinucleotide phosphate + 2 Mycothiol (reduced) <-> H+ + Nicotinamide adenine dinucleotide phosphate - reduced + Mycothiol (oxidized - dimer) in the cytosol. MYCTR, encoded by WP_006503097.1.
- Oxidized glutathione + 2 Mycothiol (reduced) <-> 2 Reduced glutathione + Mycothiol (oxidized - dimer) in the cytosol. MYCTR2, encoded by WP_006503097.1.